Protein biosynthesis > organelle machinery
Glycine max, MapMan bin assignment (PLAZA 5.0)

Identifier: 17.7
Parent bin: Protein biosynthesis
Child terms with annotated genes: Protein biosynthesis > organelle machinery > mitochondrial ribosome (99); Protein biosynthesis > organelle machinery > plastidial ribosome (96); Protein biosynthesis > organelle machinery > translation initiation (12); Protein biosynthesis > organelle machinery > translation elongation (20); Protein biosynthesis > organelle machinery > translation termination (12); Protein biosynthesis > organelle machinery > peptide deformylation (4)

Protein biosynthesis > organelle machinery > mitochondrial ribosome (99):
Glyma.05G091932, Glyma.06G081400, Glyma.13G155300, Glyma.13G274200, Glyma.17G185500, LOC100305504, LOC100305608, LOC100305630, LOC100305721, LOC100305861, LOC100305917, LOC100306392, LOC100306418, LOC100306633, LOC100306695, LOC100499790, LOC100499816, LOC100499851, LOC100499902, LOC100500188, LOC100500208, LOC100500355, LOC100500532, LOC100526952, LOC100527012,
LOC100527168, LOC100527286, LOC100527336, LOC100527387, LOC100527495, LOC100775333, LOC100775496, LOC100775592, LOC100777605, LOC100778112, LOC100778384, LOC100778721, LOC100780245, LOC100780480, LOC100780944, LOC100782150, LOC100782387, LOC100782419, LOC100783046, LOC100784680, LOC100785280, LOC100785615, LOC100786080, LOC100788481, LOC100789248,
LOC100789294, LOC100789663, LOC100790222, LOC100790626, LOC100791613, LOC100791748, LOC100792247, LOC100792418, LOC100793100, LOC100793854, LOC100794289, LOC100794355, LOC100794499, LOC100795096, LOC100796596, LOC100796918, LOC100797241, LOC100799648, LOC100799712, LOC100799927, LOC100800084, LOC100800404, LOC100801130, LOC100802973, LOC100804238,
LOC100805664, LOC100806854, LOC100808101, LOC100809322, LOC100809931, LOC100810898, LOC100811038, LOC100811303, LOC100812176, LOC100812464, LOC100812583, LOC100813518, LOC100816926, LOC100817304, LOC100817864, LOC100818301, LOC100819312, LOC100819606, LOC100820548, LOC100820600, LOC102661132, LOC102663308, LOC102667246, RSP13

Protein biosynthesis > organelle machinery > plastidial ribosome (96):
- Glyma.01G153400
- Glyma.02G149402
- Glyma.12G232100
- Glyma.12G232200
- Glyma.13G000900
- Glyma.13G155300
- Glyma.15G238900
- Glyma.15G239000
- Glyma.15G248550
- Glyma.16G088900
- Glyma.18G193100
- LOC100305469 (uncharacterized LOC100305469)
- LOC100305490 (uncharacterized LOC100305490)
- LOC100305559 (50S ribosomal protein L35)
- LOC100305649 (uncharacterized LOC100305649)
- LOC100305741 (uncharacterized LOC100305741)
- LOC100305975 (uncharacterized LOC100305975)
- LOC100305981 (50S ribosomal protein L13)
- LOC100306183 (50S ribosomal protein L15, chloroplastic)
- LOC100306266 (uncharacterized LOC100306266)
- LOC100306286 (putative 30S ribosomal protein S10, chloroplastic)
- LOC100306308 (50S ribosomal protein L18, chloroplastic)
- LOC100306424 (uncharacterized LOC100306424)
- LOC100306481 (uncharacterized LOC100306481)
- LOC100306643 (uncharacterized LOC100306643)
- LOC100499656 (30S ribosomal protein S20, chloroplastic)
- LOC100499659 (uncharacterized LOC100499659)
- LOC100499902 (30S ribosomal protein S13, chloroplastic)
- LOC100499959 (uncharacterized LOC100499959)
- LOC100500009 (putative 50S ribosomal protein L24)
- LOC100500072 (uncharacterized LOC100500072)
- LOC100500099 (uncharacterized LOC100500099)
- LOC100500279 (uncharacterized LOC100500279)
- LOC100500328 (uncharacterized LOC100500328)
- LOC100500355 (30S ribosomal protein S13)
- LOC100500390 (50S ribosomal protein L9, chloroplastic)
- LOC100500408 (uncharacterized LOC100500408)
- LOC100500433 (50S ribosomal protein L34)
- LOC100526907 (50S ribosomal protein L34)
- LOC100526953 (uncharacterized LOC100526953)
- LOC100527016 (50S ribosomal protein 5, chloroplastic-like)
- LOC100527134 (uncharacterized LOC100527134)
- LOC100527233 (putative 50S ribosomal protein L29, chloroplastic)
- LOC100527321 (uncharacterized LOC100527321)
- LOC100777605 (30S ribosomal protein S21, chloroplastic)
- LOC100778569 (50S ribosomal protein L18, chloroplastic)
- LOC100779016 (50S ribosomal protein L17, chloroplastic)
- LOC100779839 (50S ribosomal protein L6, chloroplastic)
- LOC100779891 (50S ribosomal protein L12, chloroplastic)
- LOC100780245 (30S ribosomal protein S21, chloroplastic)
- LOC100782305 (50S ribosomal protein L31, chloroplastic-like)
- LOC100782488 (30S ribosomal protein S17, chloroplastic)
- LOC100783058 (30S ribosomal protein S31, chloroplastic)
- LOC100783567 (RNA recognition motif (RRM) domain-containing protein)
- LOC100784201 (DAR GTPase 3, chloroplastic-like)
- LOC100784915 (30S ribosomal protein 1, chloroplastic-like)
- LOC100786192 (30S ribosomal protein S20, chloroplastic-like)
- LOC100787105 (30S ribosomal protein S5)
- LOC100789205 (30S ribosomal protein S17, chloroplastic)
- LOC100790222 (30S ribosomal protein S21, chloroplastic)
- LOC100790380 (50S ribosomal protein L4, chloroplastic)
- LOC100791748 (50S ribosomal protein L10, chloroplastic)
- LOC100795152 (putative 50S ribosomal protein L21, chloroplastic)
- LOC100796145 (small ribosomal subunit biogenesis GTPase RsgA 1, mitochondrial)
- LOC100797224 (DAR GTPase 3, chloroplastic)
- LOC100800193 (50S ribosomal protein L5, chloroplastic)
- LOC100800454 (50S ribosomal protein L12, chloroplastic)
- LOC100801145 (50S ribosomal protein L27, chloroplastic)
- LOC100801236 (50S ribosomal protein L6, chloroplastic)
- LOC100801862 (small ribosomal subunit biogenesis GTPase RsgA 1, mitochondrial)
- LOC100802392 (50S ribosomal protein L3, chloroplastic)
- LOC100802895 (protein PALE CRESS, chloroplastic)
- LOC100803327 (ribosome-binding factor PSRP1, chloroplastic)
- LOC100803701 (50S ribosomal protein L4, chloroplastic)
- LOC100804320 (50S ribosomal protein L28, chloroplastic-like)
- LOC100805197 (30S ribosomal protein S31, chloroplastic-like)
- LOC100805806 (50S ribosomal protein 6, chloroplastic)
- LOC100806905 (30S ribosomal protein S1)
- LOC100808311 (adhesion G protein-coupled receptor B1)
- LOC100808549 (50S ribosomal protein L1, chloroplastic)
- LOC100809897 (50S ribosomal protein L3, chloroplastic-like)
- LOC100810511 (30S ribosomal protein S1)
- LOC100811197 (RNA recognition motif (RRM) domain-containing protein)
- LOC100811697 (30S ribosomal protein S9)
- LOC100812407 (probable ribosome-binding factor A, chloroplastic)
- LOC100812464 (30S ribosomal protein S21, chloroplastic)
- LOC100812847 (30S ribosomal protein S1, chloroplastic-like)
- LOC100814232 (uncharacterized LOC100814232)
- LOC100815200 (50S ribosomal protein L27, chloroplastic)
- LOC100818896 (50S ribosomal protein L5, chloroplastic-like)
- LOC100819124 (50S ribosomal protein L1, chloroplastic)
- LOC100820232 (30S ribosomal protein S5)
- LOC102661132 (30S ribosomal protein S21, chloroplastic)
- LOC547945 (50S ribosomal protein L22, chloroplastic)
- rpl33 (ribosomal protein L33)
- RSP13 (ribosomal protein S13)

Protein biosynthesis > organelle machinery > translation initiation (12):
INFA, LOC100306622, LOC100499836, LOC100778924, LOC100780734, LOC100781314, LOC100790572, LOC100791411, LOC100798000, LOC100805978, LOC100808433, LOC100818840

Protein biosynthesis > organelle machinery > translation elongation (20):
LOC102662879 TUFA Glyma.01G075400 LOC100805422 LOC102667962 Glyma.15G102252 LOC100819808 Glyma.17G124500 FUSA2 LOC100797166 Glyma.17G124451 LOC100805960 TUFB1 LOC100306051 LOC100804285 FUSA1 LOC100791600 LOC100776891 LOC100500109 LOC100783315

Protein biosynthesis > organelle machinery > translation termination (12):
- Glyma.10G026900
- LOC100775574 (peptide chain release factor PrfB1, chloroplastic)
- LOC100777225 (peptide chain release factor APG3, chloroplastic)
- LOC100779313 (peptide chain release factor PrfB3, chloroplastic)
- LOC100783400 (ribosome-recycling factor)
- LOC100784358 (peptide chain release factor PrfB3, chloroplastic)
- LOC100790007 (peptide chain release factor PrfB3, chloroplastic)
- LOC100794560 (ribosome-recycling factor, chloroplastic-like)
- LOC100797427 (peptide chain release factor PrfB2, chloroplastic)
- LOC100800412 (peptide chain release factor 1, mitochondrial)
- LOC100805037 (peptide chain release factor APG3, chloroplastic)
- LOC100814905 (putative ribosome-recycling factor)

Protein biosynthesis > organelle machinery > peptide deformylation (4):
- LOC100306710 (putative peptide deformylase)
- LOC100500424 (pep-deformylase superfamily protein)
- LOC100784292 (peptide deformylase 1A, chloroplastic)
- LOC100527799 (pep_deformylase superfamily protein)
